A KEGG organism pathway
Organism: Streptomyces qaidamensis (Prokaryotes > Bacteria > Actinomycetota > Streptomyces)
The steps and any description are KEGG's general ones. This genome's genes are matched to them by orthology.

Reactions
- Dolichyl phosphate D-mannose + [Protein]-L-serine <=> Dolichyl phosphate + G13027 (R07620, EC 2.4.1.109). Catalysed by dolichyl-phosphate-mannose-protein mannosyltransferase: A4E84_16575.

This pathway is Other types of O-glycan biosynthesis - Streptomyces qaidamensis.
KEGG pathway stsi00514
Class: Metabolism > Glycan biosynthesis and metabolism
